# Phenylalanine metabolism - Ailuropoda melanoleuca (giant panda)
KEGG pathway aml00360
Organism: Ailuropoda melanoleuca (giant panda) (Eukaryotes > Animals > Mammals > Carnivora)
Projected from a reference pathway through KEGG orthologs, so not all of it need apply to this organism.
Class: Metabolism > Amino acid metabolism

Reactions:
* Phenylacetyl-CoA => Phenylacetylglycine. Phenylacetyl-CoA + Glycine <=> Phenylacetylglycine + CoA (R05841, EC 2.3.1.192). Catalysed by glycine N-phenylacetyltransferase: 100477175.
* Phenylpyruvate <=> L-Phenylalanine. L-Phenylalanine + 2-Oxoglutarate <=> Phenylpyruvate + L-Glutamate (R00694, EC 2.6.1.1, 2.6.1.5). Catalysed by tyrosine aminotransferase: TAT (100483605); aspartate aminotransferase, cytoplasmic: GOT1 (100465209); aspartate aminotransferase, mitochondrial: GOT2 (100474677).
* Phenylpyruvate => 2-Hydroxyphenylacetate. Phenylpyruvate + Oxygen <=> 2-Hydroxyphenylacetate + CO2 (R01372, EC 1.13.11.27). Catalysed by 4-hydroxyphenylpyruvate dioxygenase: HPD (100467540).
* Phenylacetaldehyde <=> Phenylacetic acid. Phenylacetaldehyde + NAD+ + H2O <=> Phenylacetic acid + NADH + H+ (R02536, EC 1.2.1.5). Catalysed by aldehyde dehydrogenase (NAD(P)+): ALDH3B1 (100467748), ALDH1A3 (100467752), ALDH3A1 (100482437), ALDH3B2 (100467493).
* Phenylacetaldehyde <=> Phenylacetic acid. Phenylacetaldehyde + NADP+ + H2O <=> Phenylacetic acid + NADPH + H+ (R02537, EC 1.2.1.5). Catalysed by aldehyde dehydrogenase (NAD(P)+): ALDH3B1, ALDH1A3, ALDH3A1, ALDH3B2.
* Phenylpyruvate <=> 2-Hydroxy-3-phenylpropenoate (R01378, EC 5.3.2.1). Catalysed by phenylpyruvate tautomerase: MIF (100480443).
* L-Phenylalanine => Phenylpyruvate. L-Phenylalanine + H2O + Oxygen <=> Phenylpyruvate + Ammonia + Hydrogen peroxide (R00689, EC 1.4.3.2). Catalysed by L-amino-acid oxidase: IL4I1 (100465325), 100476680.
* L-Phenylalanine => Phenethylamine. L-Phenylalanine <=> Phenethylamine + CO2 (R00699, EC 4.1.1.28). Catalysed by aromatic-L-amino-acid/L-tryptophan decarboxylase: DDC (100475392).
* Phenethylamine <=> Phenylacetaldehyde. Phenethylamine + Oxygen + H2O <=> Phenylacetaldehyde + Ammonia + Hydrogen peroxide (R02613, EC 1.4.3.21, 1.4.3.4). Catalysed by monoamine oxidase: MAOB (100468604), MAOA (100468852); primary-amine oxidase: AOC2 (100481510), 100474209, 100474468.
* L-Phenylalanine => L-Tyrosine. Tetrahydrobiopterin + L-Phenylalanine + Oxygen <=> Dihydrobiopterin + L-Tyrosine + H2O (R01795, EC 1.14.16.1). Catalysed by phenylalanine-4-hydroxylase: PAH (100473514).

Other genes on the map:
* GLYAT (100476924): glycine N-acyltransferase-like [K00628; EC 2.3.1.13, 2.3.1.71]
* PRDX6 (100468988): peroxiredoxin-6-like [K11188; EC 1.11.1.7, 1.11.1.27, 3.1.1.-]

Compounds on the reference map, across all species:
Pyruvate; Acetyl-CoA; Succinate; L-Phenylalanine; L-Tyrosine; Acetaldehyde; Succinyl-CoA; Fumarate; Phenylpyruvate; trans-Cinnamate; Benzoyl-CoA; Phenylacetyl-CoA; 2-Hydroxy-2,4-pentadienoate; Phenylacetaldehyde; 4-Hydroxyphenylacetate; 3-(2-Hydroxyphenyl)propanoate; trans-2-Hydroxycinnamate; alpha-Oxo-benzeneacetic acid; 3-Oxoadipyl-CoA; D-Phenylalanine; 2-Phenylacetamide; 2-Hydroxy-3-phenylpropenoate; N-Acetyl-L-phenylalanine; 4-Hydroxy-2-oxopentanoate; 3-(2,3-Dihydroxyphenyl)propanoate; Phenylacetylglutamine; 2-Hydroxy-6-oxonona-2,4-diene-1,9-dioate; Phenethylamine; 3-Hydroxyphenylacetate; Phenylacetylglycine; Phenyllactate; Phenylpropanoate; 2-Hydroxyphenylacetate; Phenylethyl alcohol; 2,6-Dihydroxyphenylacetate; Phenylacetic acid; 3-(3-Hydroxyphenyl)propanoic acid; cis-3-(Carboxy-ethyl)-3,5-cyclo-hexadiene-1,2-diol; trans-3-Hydroxycinnamate; cis-3-(3-Carboxyethenyl)-3,5-cyclohexadiene-1,2-diol; trans-2,3-Dihydroxycinnamate; 2-Hydroxy-6-ketononatrienedioate; 5-Carboxy-2-pentenoyl-CoA; (3S)-3-Hydroxyadipyl-CoA; Phenylglyoxylyl-CoA; 3-Oxo-5,6-dehydrosuberyl-CoA; 3-Oxo-5,6-dehydrosuberyl-CoA semialdehyde; 2-Oxepin-2(3H)-ylideneacetyl-CoA; 2-(1,2-Epoxy-1,2-dihydrophenyl)acetyl-CoA

Related pathways:
* Glycolysis / Gluconeogenesis; Citrate cycle (TCA cycle); Tyrosine metabolism; Phenylalanine, tyrosine and tryptophan biosynthesis
